A KEGG organism pathway
Organism: Rhodococcus ruber (Prokaryotes > Bacteria > Actinomycetota > Rhodococcus)
Projected from a reference pathway through KEGG orthologs, so not all of it need apply to this organism.

## Reactions
* di-trans,poly-cis-Undecaprenyl diphosphate => di-trans,poly-cis-Undecaprenyl phosphate. di-trans,poly-cis-Undecaprenyl diphosphate + H2O <=> di-trans,poly-cis-Undecaprenyl phosphate + Orthophosphate (R05627, EC 3.6.1.27). Catalysed by undecaprenyl-diphosphatase: CS378_03330.
* UDP-N-acetyl-D-glucosamine + di-trans,poly-cis-Undecaprenyl phosphate => N-Acetyl-alpha-D-glucosaminyl-diphospho-ditrans,octacis-undecaprenol. UDP-N-acetyl-D-glucosamine + di-trans,poly-cis-Undecaprenyl phosphate <=> N-Acetyl-alpha-D-glucosaminyl-diphospho-ditrans,octacis-undecaprenol + UMP (R12859, EC 2.7.8.33). Catalysed by UDP-GlcNAc:undecaprenyl-phosphate/decaprenyl-phosphate GlcNAc-1-phosphate transferase: CS378_25155.

Name of this pathway: Teichoic acid biosynthesis - Rhodococcus ruber
KEGG pathway rrz00552
Class: Metabolism > Glycan biosynthesis and metabolism
